Organism: Agrococcus jejuensis. Proteins placed by automatic annotation (unreviewed entries).

Member: thymidylate synthase (EC 2.1.1.45). Genes: thyA (SAMN04489720_0469, A0A1G8APD9)
  dUMP + (6R)-5,10-methylene-5,6,7,8-tetrahydrofolate = 7,8-dihydrofolate + dTMP [RHEA:12104]

Pathway: dTTP biosynthesis (pyrimidine metabolism) in Agrococcus jejuensis.
